A KEGG organism pathway
Organism: Parageobacillus sp. KH3-4 (Prokaryotes > Bacteria > Bacilli > Parageobacillus)
The steps and any description are KEGG's general ones. This genome's genes are matched to them by orthology.

[Reactions]
* L-Selenocysteine => L-Alanine + Hydrogen selenide. L-Selenocysteine + Reduced acceptor <=> Hydrogen selenide + L-Alanine + Acceptor (R03599, EC 4.4.1.16). Catalysed by cysteine desulfurase / selenocysteine lyase: PspKH34_04870.
* Selenate => Adenylyl selenate. ATP + Selenate <=> Diphosphate + Adenylyl selenate (R04929, EC 2.7.7.4). Catalysed by sulfate adenylyltransferase: sat (PspKH34_34050).
* L-Selenocysteine => L-Selenocystathionine. O-Phosphorylhomoserine + L-Selenocysteine <=> L-Selenocystathionine + Orthophosphate (R04944, EC 2.5.1.48). Catalysed by cystathionine gamma-synthase: metI (PspKH34_29070).
* L-Selenocystathionine => Selenohomocysteine. L-Selenocystathionine + H2O <=> Selenohomocysteine + Ammonia + Pyruvate (R04941, EC 4.4.1.13). Catalysed by cysteine-S-conjugate beta-lyase: metC (PspKH34_29060); cysteine-S-conjugate beta-lyase: patB (PspKH34_05360).
* Selenohomocysteine => L-Selenomethionine. Selenohomocysteine + 5-Methyltetrahydropteroyltri-L-glutamate <=> L-Selenomethionine + Tetrahydropteroyltri-L-glutamate (R09365, EC 2.1.1.13). Catalysed by 5-methyltetrahydrofolate--homocysteine methyltransferase: metH (PspKH34_30110); methionine synthase / methylenetetrahydrofolate reductase (NADH): yitJ (PspKH34_30100).
* L-Selenomethionine => Selenomethionyl-tRNA(Met). ATP + L-Selenomethionine + tRNA(Met) <=> AMP + Diphosphate + Selenomethionyl-tRNA(Met) (R04773, EC 6.1.1.10). Catalysed by methionyl-tRNA synthetase: metG1 (PspKH34_00330).
* L-Selenocysteine => L-Selenocystathionine. O-Succinyl-L-homoserine + L-Selenocysteine <=> L-Selenocystathionine + Succinate (R04946, EC 2.5.1.48). Catalysed by cystathionine gamma-synthase: metI.
* Selenite => Hydrogen selenide. Hydrogen selenide + 3 NADP+ + 3 H2O <=> Selenite + 3 NADPH + 5 H+ (R03596, EC 1.8.1.9). Catalysed by thioredoxin reductase (NADPH): trxB (PspKH34_03970), trxB2 (PspKH34_16200).
* Methylselenic acid => Methaneselenol. 2 NADPH + 2 H+ + Methylselenic acid <=> 2 NADP+ + 2 H2O + Methaneselenol (R09372, EC 1.8.1.9). Catalysed by thioredoxin reductase (NADPH): trxB, trxB2.

The pathway described above: Selenocompound metabolism - Parageobacillus sp. KH3-4
KEGG pathway parg00450
Class: Metabolism > Metabolism of other amino acids
